Organism: Ruminococcus flavefaciens 007c. Proteins placed by automatic annotation (unreviewed entries).

Sub-pathway: malonyl-CoA from acetyl-CoA
Step 1 of 1: biotin carboxylase (EC 6.3.4.14). Genes: RF007C_09855 (W7UY17)
  N(6)-biotinyl-L-lysyl-[protein] + hydrogencarbonate + ATP = N(6)-carboxybiotinyl-L-lysyl-[protein] + ADP + phosphate + H(+) [RHEA:13501]
Step 1 of 1: acetyl-CoA carboxytransferase (EC 2.1.3.15). Genes: accD (RF007C_09860, W7UH49), accA (RF007C_09865, W7UP66)
  N(6)-carboxybiotinyl-L-lysyl-[protein] + acetyl-CoA = N(6)-biotinyl-L-lysyl-[protein] + malonyl-CoA [RHEA:54728]

Pathway: malonyl-CoA biosynthesis (lipid metabolism) in Ruminococcus flavefaciens 007c.
